Starch and sucrose metabolism in Mycobacterium paraense
Subsystem of 767916.3 (emmamglass/ProbioticsAndWomensHealth), a genome-scale metabolic model of Mycobacterium paraense. It holds 18 reactions and 29 genes.
The model file names no subsystems; reactions are grouped by the subsystem or pathway that their identifiers have in BiGG, VMH, KEGG or MetaCyc, so a group may be only a fragment of its pathway.
Identifiers like dco:SAMEA4475696_1400 are KEGG genes, often of other species, which seem to stand in for this genome's matching genes.

- Maltose + H2O <=> 2 ALPHA-D-GLUCOSE in the cytosol. maltose glucohydrolase (EC 3.2.1.20), encoded by dco:SAMEA4475696_1400 or mav:MAV_1700.
- H2O + Sucrose <=> FRUCTOSE + ALPHA-D-GLUCOSE in the cytosol. R06088 (EC 3.2.1.20, 3.2.1.26, 3.2.1.48), encoded by dco:SAMEA4475696_1400 or mav:MAV_1700.
- beta-D-Glucose 1-phosphate + ALPHA-D-GLUCOSE => Phosphate + TRHL in the cytosol. Alpha,Alpha-Trehalose:Orthophosphate Beta-D-Glucosyltransferase (EC 2.4.1.64), encoded by mchi:AN480_22155.
- Trehalose 6-phosphate + H2O <=> TRHL + Phosphate in the cytosol. R06228 (EC 3.1.3.12), encoded by chn:A605_12045 or cmd:B841_11065 or mia:OCU_41940 or miz:BAB75_03510 or msao:MYCSP_02465 or pko:PKOR_19250.
- Maltose <=> TRHL in the cytosol. Maltose alpha-D-glucosylmutase (EC 5.4.99.16), encoded by mpa:MAP_3528.
- H2O + TRHL <=> 2 D-Glucose in the cytosol. Alpha,Alpha-Trehalase (Vacuolar) (EC 3.2.1.28), encoded by mcv:BN43_31186.
- D-Glucoside + H2O <=> D-Glucose + ROH in the cytosol. D-Glucoside glucohydrolase (EC 3.2.1.21), encoded by psei:GCE65_08370 or lxy:O159_27230 or mfol:DXT68_14260 or myo:OEM_49270.
- maltose-6-phosphate + H2O <=> ALPHA-D-GLUCOSE + 6-O-phosphonato-alpha-D-glucopyranose in the cytosol. Maltose-6'-phosphate 6-phosphoglucohydrolase (EC 3.2.1.122), encoded by elp:P12B_c3817.
- H2O + Trehalose 6-phosphate <=> ALPHA-D-GLUCOSE + 6-O-phosphonato-alpha-D-glucopyranose in the cytosol. Alpha,Alpha-Trehalose-6-Phosphate Phosphoglucohydrolase (EC 3.2.1.122), encoded by elp:P12B_c3817.
- UDP-glucose + 6-O-phosphonato-alpha-D-glucopyranose <=> UDP + Trehalose 6-phosphate in the cytosol. Udpglucose:D-Glucose-6-Phosphate 1-Alpha-D-Glucosyltransferase, Nucleus (EC 2.4.1.15), encoded by myo:OEM_05830.
- ATP + FRUCTOSE <=> ADP + H+ + 6-O-phosphonato-beta-D-fructofuranose in the cytosol. Hexokinase (EC 2.7.1.1, 2.7.1.4), encoded by mmal:CKJ54_04595 or micg:GJV80_01630.
- Glucose-1-phosphate + Amylose <=> Starch + Phosphate in the cytosol. 1,4-alpha-D-Glucan:orthophosphate alpha-D-glucosyltransferase (EC 2.4.1.1), encoded by mlu:Mlut_11750 or mchi:AN480_07945 or mchi:AN480_14490 or mfj:MFLOJ_18640.
- CELB + H2O <=> 2 beta-D-Glucose in the cytosol. Cellobiose Glucohydrolase (EC 3.2.1.21), encoded by psei:GCE65_08370 or lxy:O159_27230 or mfol:DXT68_14260 or myo:OEM_49270.
- UDPglucuronate <=> UDPgalacturonate in the cytosol. UDP glucuronic epimerase (EC 5.1.3.6), encoded by mav:MAV_2766 or mfj:MFLOJ_43510.
- beta-D-Glucose 1-phosphate <=> beta-D-Glucose 6-phosphate in the cytosol. beta-D-Glucose 1-phosphate 1,6-phosphomutase (EC 5.4.2.6), encoded by tim:GMBLW1_10640.
- ATP + Glucose-1-phosphate => ADPglucose + PPi in the cytosol. Adenosine Diphosphate Glucose Pyrophosphorylase (EC 2.7.7.27), encoded by mchi:AN480_07360.
- CTP + Glucose-1-phosphate <=> CDP-glucose + PPi in the cytosol. Ctp:Alpha-D-Glucose-1-Phosphate Cytidylyltransferase (EC 2.7.7.33), encoded by rhu:A3Q40_00156.
- ATP + Maltose <=> 4-O-alpha-D-glucopyranosyl-1-O-phosphonato-alpha-D-glucopyranose + ADP + H+ in the cytosol. ATP:alpha-maltose 1-phosphotransferase (EC 2.7.1.175), encoded by mchi:AN480_26040.